Organism: Rattus norvegicus (translated from human by orthology)

Regulation collected from pathway and interaction resources:
- A6IVA7 inhibits [this gene product] [SIGNOR; PMID 18532927]
- Myc (Myc proto-oncogene protein) activates [this gene product] [SPIKE; PMID 17093053]
- Binding partners, no direction known: B4galt7 [HuRI, IntAct; PMID 25416956, 32296183]; Chml [HINT, HPRD; PMID 12535645, 33961781]; Ptp4a2 [HINT, HPRD, Lit-BM-17; PMID 11447212, 33961781, 26186194]; Rabggta [HINT, HuRI, IntAct; PMID 33961781, 35271311, 32296183]; Wdr4 [HuRI, IntAct; PMID 25416956, 32296183]

Target: A0A8I6GFF2
Identifier: A0A8I6GFF2